L-proline biosynthesis in Avibacterium avium

Class: Amino-acid biosynthesis. Proteins placed by automatic annotation (unreviewed entries).

Sub-pathway: L-glutamate 5-semialdehyde from L-glutamate
Step 1 of 2: glutamate 5-kinase (EC 2.7.2.11). Genes: proB (NCTC11297_00021, A0A379ANT1)
  L-glutamate + ATP = L-glutamyl 5-phosphate + ADP [RHEA:14877]
Step 2 of 2: glutamate-5-semialdehyde dehydrogenase (EC 1.2.1.41). Genes: proA (NCTC11297_01051, A0A379AQQ4)
  L-glutamate 5-semialdehyde + phosphate + NADP(+) = L-glutamyl 5-phosphate + NADPH + H(+) [RHEA:19541]

Sub-pathway: L-proline from L-glutamate 5-semialdehyde
Step 1 of 1: pyrroline-5-carboxylate reductase (EC 1.5.1.2). Genes: proC (NCTC11297_02027, A0A379ATD9)
  L-proline + NAD(+) = (S)-1-pyrroline-5-carboxylate + NADH + 2 H(+) [RHEA:14105]
  L-proline + NADP(+) = (S)-1-pyrroline-5-carboxylate + NADPH + 2 H(+) [RHEA:14109]
